# One carbon pool by folate - Methylophaga marina
KEGG pathway mmaf00670
Organism: Methylophaga marina (Prokaryotes > Bacteria > other Gammaproteobacteria > Methylophaga)
Projected from a reference pathway through KEGG orthologs, so not all of it need apply to this organism.
Class: Metabolism > Metabolism of cofactors and vitamins

[C1-unit interconversion, prokaryotes (module M00140, complete in this genome)]
Step 1: Tetrahydrofolate <=> 5,10-Methylenetetrahydrofolate. 5,10-Methylenetetrahydrofolate + Glycine + H2O <=> Tetrahydrofolate + L-Serine (R00945, EC 2.1.2.1). Catalysed by glycine hydroxymethyltransferase: GCM100_26490.
Step 2: 5,10-Methylenetetrahydrofolate <=> 5,10-Methenyltetrahydrofolate. 5,10-Methylenetetrahydrofolate + NADP+ <=> 5,10-Methenyltetrahydrofolate + NADPH (R01220, EC 1.5.1.5). Catalysed by methylenetetrahydrofolate/methylenetetrahydromethanopterin dehydrogenase (NADP+): mtdA (GCM100_12060); methylenetetrahydrofolate dehydrogenase (NADP+) / methenyltetrahydrofolate cyclohydrolase: folD (GCM100_08680).
Step 3: 5,10-Methenyltetrahydrofolate <=> 10-Formyltetrahydrofolate. 5,10-Methenyltetrahydrofolate + H2O <=> 10-Formyltetrahydrofolate + H+ (R01655, EC 3.5.4.9). Catalysed by methylenetetrahydrofolate dehydrogenase (NADP+) / methenyltetrahydrofolate cyclohydrolase: folD.
Step 4: 10-Formyltetrahydrofolate <=> Tetrahydrofolate. Tetrahydrofolate + Formate + ATP <=> ADP + Orthophosphate + 10-Formyltetrahydrofolate (R00943, EC 6.3.4.3). Catalysed by formate--tetrahydrofolate ligase: fhs (GCM100_10430).

[Methionine degradation (module M00035, partly present)]
Step 1: L-Methionine => S-Adenosyl-L-methionine. Orthophosphate + Diphosphate + S-Adenosyl-L-methionine <=> ATP + L-Methionine + H2O (R00177, EC 2.5.1.6). Catalysed by S-adenosylmethionine synthetase: metK (GCM100_18750).
Step 2: S-Adenosyl-L-methionine => S-Adenosyl-L-homocysteine. Reaction R04858. No gene is listed for this step.
Step 3: S-Adenosyl-L-homocysteine => L-Homocysteine. S-Adenosyl-L-homocysteine + H2O <=> Adenosine + L-Homocysteine (R00192, EC 3.13.2.1). Catalysed by adenosylhomocysteinase: ahcY (GCM100_18740).
Step 4: L-Serine + L-Homocysteine => L-Cystathionine. Reaction R01290. No gene is listed for this step.

[Further reactions]
- 5-Methyltetrahydrofolate <=> Tetrahydrofolate. 5-Methyltetrahydrofolate + L-Homocysteine <=> Tetrahydrofolate + L-Methionine (R00946, EC 2.1.1.13). Catalysed by 5-methyltetrahydrofolate--homocysteine methyltransferase: metH (GCM100_22370).
- Tetrahydrofolate <=> 5,10-Methylenetetrahydrofolate. [Protein]-S8-aminomethyldihydrolipoyllysine + Tetrahydrofolate <=> Dihydrolipoylprotein + 5,10-Methylenetetrahydrofolate + Ammonia (R04125, EC 2.1.2.10). Catalysed by glycine cleavage system T protein (aminomethyltransferase): GCM100_16770, GCM100_16780.
- 5,10-Methylenetetrahydrofolate <=> Dihydrofolate. dUMP + 5,10-Methylenetetrahydrofolate <=> Dihydrofolate + dTMP (R02101, EC 2.1.1.45). Catalysed by thymidylate synthase: thyA (GCM100_17600).
- Dihydrofolate <=> Tetrahydrofolate. Tetrahydrofolate + NAD+ <=> Dihydrofolate + NADH + H+ (R00936, EC 1.5.1.3). Catalysed by dihydrofolate reductase: GCM100_14860; dihydromonapterin reductase / dihydrofolate reductase: GCM100_14380.
- Dihydrofolate <=> Tetrahydrofolate. Tetrahydrofolate + NADP+ <=> Dihydrofolate + NADPH + H+ (R00939, EC 1.5.1.3). Catalysed by dihydrofolate reductase: GCM100_14860; dihydromonapterin reductase / dihydrofolate reductase: GCM100_14380.
- 5,10-Methylenetetrahydrofolate => 5-Methyltetrahydrofolate. 5-Methyltetrahydrofolate + NAD+ <=> 5,10-Methylenetetrahydrofolate + NADH + H+ (R07168, EC 1.5.1.54). Catalysed by methylenetetrahydrofolate reductase (NADH): GCM100_18720.
- 5,10-Methenyltetrahydrofolate => Folinic acid. Folinic acid <=> 5,10-Methenyltetrahydrofolate + H2O (R02300, EC 2.1.2.10). Catalysed by glycine cleavage system T protein (aminomethyltransferase): GCM100_16770, GCM100_16780.
- 5,10-Methenyltetrahydrofolate => Tetrahydrofolate. 5'-Phosphoribosylglycinamide + 5,10-Methenyltetrahydrofolate + H2O <=> 5'-Phosphoribosyl-N-formylglycinamide + Tetrahydrofolate (R04326, EC 2.1.2.2). Catalysed by phosphoribosylglycinamide formyltransferase 1: purN (GCM100_28790).
- 10-Formyltetrahydrofolate => Tetrahydrofolate. 10-Formyltetrahydrofolate + H2O <=> Formate + Tetrahydrofolate (R00944, EC 3.5.1.10). Catalysed by formyltetrahydrofolate deformylase: purU (GCM100_07960).
- 10-Formyltetrahydrofolate <=> Tetrahydrofolate. 10-Formyltetrahydrofolate + 5'-Phosphoribosylglycinamide <=> Tetrahydrofolate + 5'-Phosphoribosyl-N-formylglycinamide (R04325, EC 2.1.2.2). Catalysed by phosphoribosylglycinamide formyltransferase 1: purN.
- 10-Formyltetrahydrofolate <=> Tetrahydrofolate. 10-Formyltetrahydrofolate + 1-(5'-Phosphoribosyl)-5-amino-4-imidazolecarboxamide <=> Tetrahydrofolate + 1-(5'-Phosphoribosyl)-5-formamido-4-imidazolecarboxamide (R04560, EC 2.1.2.3). Catalysed by phosphoribosylaminoimidazolecarboxamide formyltransferase / IMP cyclohydrolase: purH (GCM100_17360).
- Folate => Tetrahydrofolate. Tetrahydrofolate + 2 NAD+ <=> Folate + 2 NADH + 2 H+ (R00937, EC 1.5.1.3). Catalysed by dihydrofolate reductase: GCM100_14860.
- Folate => Tetrahydrofolate. Tetrahydrofolate + 2 NADP+ <=> Folate + 2 NADPH + 2 H+ (R00940, EC 1.5.1.3). Catalysed by dihydrofolate reductase: GCM100_14860.
- Folate <=> Dihydrofolate. Dihydrofolate + NAD+ <=> Folate + NADH + H+ (R02235, EC 1.5.1.3). Catalysed by dihydrofolate reductase: GCM100_14860.
- Folate <=> Dihydrofolate. Dihydrofolate + NADP+ <=> Folate + NADPH + H+ (R02236, EC 1.5.1.3). Catalysed by dihydrofolate reductase: GCM100_14860.

[Other genes on the map]
- GCM100_09070: dihydrolipoyl dehydrogenase [K00382; EC 1.8.1.4]
- lpdA (GCM100_28590): dihydrolipoyl dehydrogenase [K00382; EC 1.8.1.4]
- GCM100_26330: hypothetical protein [K02437]

[Modules complete in this genome]
- C1-unit interconversion, prokaryotes (M00140)
